Tricarboxylic acid cycle in Ustilago bromivora

Class: Carbohydrate metabolism. Proteins placed by automatic annotation (unreviewed entries).

Sub-pathway: succinate from succinyl-CoA (ligase route)
Step 1 of 1: succinate--CoA ligase (ADP-forming) (EC 6.2.1.5). Genes: UBRO2_02801 (A0A1K0HA63), UBRO2_02860 (A0A8H8QMS1)
  succinate + ATP + CoA = succinyl-CoA + ADP + phosphate [RHEA:17661]

Sub-pathway: fumarate from succinate (eukaryal route)
Step 1 of 1: succinate dehydrogenase (EC 1.3.5.1). Genes: UBRO2_05126 (A0A1K0FYJ0), UBRO2_02918 (A0A1K0FZQ1)
  a quinone + succinate = fumarate + a quinol [RHEA:40523]
